(S)-3-hydroxy-3-methylglutaryl-CoA degradation in Pseudomonas putida KT2440

Class: Metabolic intermediate metabolism. Proteins placed by automatic annotation (unreviewed entries).

Sub-pathway: acetoacetate from (S)-3-hydroxy-3-methylglutaryl-CoA
Step 1 of 1: hydroxymethylglutaryl-CoA lyase (EC 4.1.3.4). Genes: mvaB (PP_3540, Q88H25)
  (3S)-3-hydroxy-3-methylglutaryl-CoA = acetoacetate + acetyl-CoA [RHEA:24404]
